Organism: Marilutibacter alkalisoli. Proteins placed by automatic annotation (unreviewed entries).

Sub-pathway: L-valine from pyruvate
Step 1 of 4: acetolactate synthase (EC 2.2.1.6). Genes: FKV23_02575 (A0A514BNZ7)
  2 pyruvate + H(+) = (2S)-2-acetolactate + CO2 [RHEA:25249]
Step 2 of 4: ketol-acid reductoisomerase (NADP(+)) (EC 1.1.1.86); ketol-acid reductoisomerase [NAD(P)(+)] (EC 1.1.1.383). Genes: ilvC (FKV23_02580, A0A514BP11)
  (2R)-2,3-dihydroxy-3-methylbutanoate + NADP(+) = (2S)-2-acetolactate + NADPH + H(+) [RHEA:22068]
  (2R,3R)-2,3-dihydroxy-3-methylpentanoate + NADP(+) = (S)-2-ethyl-2-hydroxy-3-oxobutanoate + NADPH + H(+) [RHEA:13493]
Step 3 of 4: dihydroxy-acid dehydratase (EC 4.2.1.9). Genes: ilvD (FKV23_02585, A0A514BP05)
  (2R,3R)-2,3-dihydroxy-3-methylpentanoate = (S)-3-methyl-2-oxopentanoate + H2O [RHEA:27694]
  (2R)-2,3-dihydroxy-3-methylbutanoate = 3-methyl-2-oxobutanoate + H2O [RHEA:24809]
Step 4 of 4: branched-chain-amino-acid transaminase (EC 2.6.1.42). Genes: ilvE (FKV23_03385, A0A514BPD5)
  L-valine + 2-oxoglutarate = 3-methyl-2-oxobutanoate + L-glutamate [RHEA:24813]
  L-leucine + 2-oxoglutarate = 4-methyl-2-oxopentanoate + L-glutamate [RHEA:18321]
  L-isoleucine + 2-oxoglutarate = (S)-3-methyl-2-oxopentanoate + L-glutamate [RHEA:24801]

Pathway: L-valine biosynthesis (amino-acid biosynthesis) in Marilutibacter alkalisoli.
